1,4-dihydroxy-2-naphthoate biosynthesis in Neotamlana sedimentorum

Class: Quinol/quinone metabolism. Proteins placed by automatic annotation (unreviewed entries).

Sub-pathway: 1,4-dihydroxy-2-naphthoate from chorismate
Step 2 of 7: 2-succinyl-5-enolpyruvyl-6-hydroxy-3-cyclohexene-1-carboxylic-acid synthase (EC 2.2.1.9). Genes: menD (PW52_13475, A0A0D7W4Z4)
  isochorismate + 2-oxoglutarate + H(+) = 5-enolpyruvoyl-6-hydroxy-2-succinyl-cyclohex-3-ene-1-carboxylate + CO2 [RHEA:25593]
Step 6 of 7: 1,4-dihydroxy-2-naphthoyl-CoA synthase (EC 4.1.3.36). Genes: menB (PW52_15205, A0A0D7W4C1)
  2-succinylbenzoyl-CoA + H(+) = 1,4-dihydroxy-2-naphthoyl-CoA + H2O [RHEA:26562]
